Organism: Azospirillum humicireducens. Proteins placed by automatic annotation (unreviewed entries).

Member: glycine hydroxymethyltransferase (EC 2.1.2.1); D-alanine 2-hydroxymethyltransferase (EC 2.1.2.7). Genes: glyA (A6A40_03570, A0A160JIR4)
  (6R)-5,10-methylene-5,6,7,8-tetrahydrofolate + glycine + H2O = (6S)-5,6,7,8-tetrahydrofolate + L-serine [RHEA:15481]
  (6R)-5,10-methylene-5,6,7,8-tetrahydrofolate + D-alanine + H2O = 2-methylserine + (6S)-5,6,7,8-tetrahydrofolate [RHEA:10064]
Member: methylenetetrahydrofolate reductase (NADH) (EC 1.5.1.54); methylenetetrahydrofolate reductase [NAD(P)H] (EC 1.5.1.20). Genes: metF (A6A40_03120, A0A160JE48)
  (6S)-5-methyl-5,6,7,8-tetrahydrofolate + NAD(+) = (6R)-5,10-methylene-5,6,7,8-tetrahydrofolate + NADH + H(+) [RHEA:19821]
Member: methenyltetrahydrofolate cyclohydrolase (EC 3.5.4.9); methylenetetrahydrofolate dehydrogenase (NADP(+)) (EC 1.5.1.5). Genes: folD (A6A40_11635, A0A161JHE8)
  (6R)-5,10-methenyltetrahydrofolate + H2O = (6R)-10-formyltetrahydrofolate + H(+) [RHEA:23700]
  (6R)-5,10-methylene-5,6,7,8-tetrahydrofolate + NADP(+) = (6R)-5,10-methenyltetrahydrofolate + NADPH [RHEA:22812]

Pathway: tetrahydrofolate interconversion (one-carbon metabolism) in Azospirillum humicireducens.
